Sucrose metabolism in Lactiplantibacillus garii

Class: Glycan biosynthesis. Proteins placed by automatic annotation (unreviewed entries).

Other members. Genes: D1831_08980 (A0A426D6E2)
